Path2Models BMID000000141755: Phenylalanine metabolism
Organism: Vanderwaltozyma polyspora (strain ATCC 22028 / DSM 70294)
7 reactions and 6 genes.
The model assigns no subsystems; reactions are grouped by the KEGG pathway of their KEGG reaction, so a group may be only a fragment of its pathway. Arrows are two-way because the pipeline did not curate directions.

1. L-Phenylalanine:2-oxoglutarate aminotransferase (MNXR32168_i), EC 2.6.1.1, 2.6.1.24, 2.6.1.42, 2.6.1.5, 2.6.1.57, 2.6.1.58, 2.6.1.60, 2.6.1.7, 2.6.1.9
   2-oxoglutarate + L-phenylalanine ⇌ keto-phenylpyruvate + L-glutamate  (intracellular)
   Genes: ARO8 [Kpol_278p2] or HIS5 [Kpol_1039p22] or AAT2 [Kpol_1025p18] or ARO9 [Kpol_1035p30]
   KEGG R00694

2. phenylpyruvate carboxy-lyase (phenylacetaldehyde-forming) (MNXR7047_i), EC 4.1.1.-, 4.1.1.43
   H(+) + keto-phenylpyruvate ⇌ CO(2) + phenylacetaldehyde  (intracellular)
   Genes: Kpol_440p4
   KEGG R01377

3. Phenylacetaldehyde:NAD+ oxidoreductase (MNXR652_i), EC 1.2.1.39, 1.2.1.5
   H2O + phenylacetaldehyde + NAD(+) ⇌ 2 H(+) + NADH(2-) + phenylacetate  (intracellular)
   Genes: Kpol_534p18
   KEGG R02536

4. L-phenylalanine:NAD+ oxidoreductase (deaminating) (MNXR7121_i), EC 1.4.1.20, 1.4.1.9
   H2O + NAD(+) + L-phenylalanine ⇌ H(+) + NADH(2-) + NH4(+) + keto-phenylpyruvate  (intracellular)
   Genes: AAT2 [Kpol_1025p18] or ARO9 [Kpol_1035p30] or HIS5 [Kpol_1039p22] or ARO8 [Kpol_278p2]
   KEGG R00688

5. L-Phenylalanine:oxygen oxidoreductase (deaminating) (MNXR10200_i), EC 1.4.3.2
   H2O + dioxygen + L-phenylalanine ⇌ NH4(+) + keto-phenylpyruvate + hydrogen peroxide  (intracellular)
   Genes: AAT2 [Kpol_1025p18] or ARO9 [Kpol_1035p30] or HIS5 [Kpol_1039p22] or ARO8 [Kpol_278p2]
   KEGG R00689

6. L-phenylalanine:pyruvate aminotransferase (MNXR8072_i), EC 2.6.1.58
   pyruvate + L-phenylalanine ⇌ keto-phenylpyruvate + L-alanine zwitterion  (intracellular)
   Genes: ARO9 [Kpol_1035p30] or AAT2 [Kpol_1025p18] or HIS5 [Kpol_1039p22] or ARO8 [Kpol_278p2]
   KEGG R00692

7. Aldehyde:NADP+ oxidoreductase (MNXR653_i), EC 1.2.1.39, 1.2.1.5
   H2O + phenylacetaldehyde + NADP(+) ⇌ H(+) + H(+) + phenylacetate + NADPH  (intracellular)
   Genes: Kpol_534p18
   KEGG R02537